Pathway: Starch and sucrose metabolism - Leishmania enriettii
KEGG pathway lenr00500
Organism: Leishmania enriettii (Eukaryotes > Protists > Euglenozoa > Kinetoplasts)
Projected from a reference pathway through KEGG orthologs, so not all of it need apply to this organism.
Class: Metabolism > Carbohydrate metabolism

[Reactions]
  D-Glucose 1-phosphate => UDP-glucose. UTP + D-Glucose 1-phosphate <=> Diphosphate + UDP-glucose (R00289, EC 2.7.7.9). Catalysed by UTP--glucose-1-phosphate uridylyltransferase: CUR178_07061 (94174220).
  D-Glucose 1-phosphate <=> D-Glucose 6-phosphate (R08639, EC 5.4.2.2). Catalysed by phosphoglucomutase: CUR178_01675 (94168953), CUR178_06205 (94173388).
  D-Glucose => D-Glucose 6-phosphate. ATP + D-Glucose <=> ADP + D-Glucose 6-phosphate (R00299, EC 2.7.1.1, 2.7.1.2). Catalysed by hexokinase: CUR178_06160 (94173344), CUR178_06161 (94173345); glucokinase: CUR178_00240 (94167541), CUR178_00241 (94167542).
  D-Glucose 6-phosphate <=> D-Fructose 6-phosphate (R00771, EC 5.3.1.9). Catalysed by glucose-6-phosphate isomerase: CUR178_08289 (94175428).
  Sucrose => D-Glucose + D-Fructose. Sucrose + H2O <=> D-Fructose + D-Glucose (R00801, EC 3.2.1.26). Catalysed by beta-fructofuranosidase: CUR178_03719 (94170959), CUR178_05484 (94172683), CUR178_05485 (94172684).
  D-Fructose => D-Fructose 6-phosphate. ATP + D-Fructose <=> ADP + D-Fructose 6-phosphate (R00760, EC 2.7.1.1). Catalysed by hexokinase: CUR178_06160, CUR178_06161.
  Sucrose 6-phosphate => D-Fructose + D-Glucose 6-phosphate. Sucrose 6-phosphate + H2O <=> D-Fructose + D-Glucose 6-phosphate (R03921, EC 3.2.1.26). Catalysed by beta-fructofuranosidase: CUR178_03719, CUR178_05484, CUR178_05485.
